# Il5
Organism: Rattus norvegicus (translated from human by orthology)
Evidence: text mining, prediction, high-throughput screens or automatic expansion of pathway diagrams; not curated as such by hand
Identifier: Q08125
Protein name: Interleukin-5

Text-mined or predicted regulation:
- Tbp regulates transcription of Il5 [PAZAR, DoRothEA confidence D; PMID 11579103, 7592673, 7615560, 9234684]
- Kat7 (Histone acetyltransferase KAT7) induces transcription of Il5 [ExTRI; PMID 15271374, 16922677]
- Zbtb7a induces transcription of Il5 [ExTRI; PMID 409110, 4965008]
- A6HFB9 induces transcription of Il5 [ExTRI; PMID 11093124]
- A6HTZ6 induces transcription of Il5 [ExTRI; PMID 10212281]
- A6J8I9 induces transcription of Il5 [ExTRI; PMID 19074951]
- A6K7B1 induces transcription of Il5 [ExTRI; PMID 19074951]
- Bhlhe41 induces transcription of Il5 [GEREDB; PMID 19881507]
- Eomes induces transcription of Il5 [ExTRI; PMID 22118525]
- Hnf4a induces transcription of Il5 [ExTRI; PMID 19074951]
- Lef1 represses transcription of Il5 [GEREDB; PMID 18445004]
- Nfatc3 (Nuclear factor of activated T-cells, cytoplasmic 3) induces transcription of Il5 [GEREDB; PMID 12626567]
- Nr1h3 induces transcription of Il5 [ExTRI; PMID 23150660]
- Ppara (Peroxisome proliferator-activated receptor alpha) induces transcription of Il5 [GEREDB; PMID 19299749]
- Prdm1 induces transcription of Il5 [ExTRI; PMID 18250192]
- Ssrp1 (FACT complex subunit SSRP1) induces transcription of Il5 [ExTRI; PMID 8704176]
- Tp53 (Cellular tumor antigen p53) induces transcription of Il5 [ExTRI; PMID 14712090]
- Zxdc induces transcription of Il5 [ExTRI; PMID 20684234]
- Transcription factors without a cited paper, each regulates transcription of Il5: Egr1, Tal1 [PAZAR, DoRothEA confidence D]; Elf5 [ReMap, DoRothEA confidence D]